Selenocysteinyl-tRNA(Sec) biosynthesis in Hyphomicrobium denitrificans 1NES1

Class: Aminoacyl-tRNA biosynthesis. Proteins placed by automatic annotation (unreviewed entries).

Sub-pathway: L-seryl-tRNA(Sec) from L-serine and tRNA(Sec)
Step 1 of 1: serine--tRNA ligase (EC 6.1.1.11). Genes: serS (HYPDE_29353, N0BAL1)
  tRNA(Ser) + L-serine + ATP = L-seryl-tRNA(Ser) + AMP + diphosphate + H(+) [RHEA:12292]
  tRNA(Sec) + L-serine + ATP = L-seryl-tRNA(Sec) + AMP + diphosphate + H(+) [RHEA:42580]

Sub-pathway: selenocysteinyl-tRNA(Sec) from L-seryl-tRNA(Sec) (bacterial route)
Step 1 of 1: L-seryl-tRNA(Sec) selenium transferase (EC 2.9.1.1). Genes: selA (HYPDE_25548, N0B017)
  L-seryl-tRNA(Sec) + selenophosphate + H(+) = L-selenocysteinyl-tRNA(Sec) + phosphate [RHEA:22728]
